Circadian rhythm - Mandrillus leucophaeus (drill)
KEGG pathway mleu04710
Organism: Mandrillus leucophaeus (drill) (Eukaryotes > Animals > Mammals > Primates)
Derived from the reference map by orthology, which does not show that the pathway is active here.
Class: Organismal Systems > Environmental adaptation

Interactions and regulation (reference wiring, genes placed by orthology):
Key: -> activation, -| inhibition, => induced expression, =| repressed expression, --- binding, -+- dissociation, ..> indirect effect, -/- lost interaction, ... state change.
RORA/RORB/RORC is linked to NFIL3, BMAL1 and CRY1/CRY2 (relation type not given)
CREB1 is linked to PER1/PER2/PER3 (relation type not given)
NR1D1/NR1D2 is linked to NFIL3, BMAL1 and CRY1/CRY2 (relation type not given)
NFIL3 is linked to RORA/RORB/RORC, NR1D1/NR1D2 and PER1/PER2/PER3 (relation type not given)
BHLHE40/BHLHE41 is linked to BMAL1 (relation type not given)
DBP is linked to RORA/RORB/RORC, NR1D1/NR1D2 and PER1/PER2/PER3 (relation type not given)
The complex of CRY1/CRY2 + PER2 + CSNK1D/105538880 [CSNK1E] is linked to the complex of BMAL1 + CLOCK/NPAS2 (relation type not given)
The complex of BMAL1 + CLOCK/NPAS2 is linked to CRY1/CRY2, PER1/PER2/PER3, BHLHE40/BHLHE41, DBP and NR1D1/NR1D2 (relation type not given)
CSNK1D/105538880 [CSNK1E] is linked to PER1/PER2/PER3 (relation type not given)
The complex of RBX1/CUL1/SKP1 + BTRC/FBXW11 is linked to PER1/PER2/PER3 (relation type not given)
The complex of RBX1/CUL1/SKP1 + FBXL21 is linked to CRY1/CRY2 (relation type not given)
FBXL21 is linked to FBXL3 (relation type not given)
The complex of RBX1/CUL1/SKP1 + FBXL3 is linked to CRY1/CRY2 (relation type not given)
PRKAA1 group (PRKAA1, PRKAA2, PRKAB1, PRKAB2, PRKAG3, PRKAG2, PRKAG1) is linked to CRY1/CRY2 (relation type not given)

Genes:
CLOCK (105548474): circadian locomoter output cycles protein kaput [K02223; EC 2.3.1.48]
CRY1 (105536235): cryptochrome [K02295]
CRY2 (105554791): cryptochrome [K02295]
BMAL1 (105554815): aryl hydrocarbon receptor nuclear translocator-like protein 1 [K02296]
PER2 (105539844): period circadian protein homolog 2 [K02633]
SKP1 (105531322): S-phase kinase-associated protein 1 isoform X1 [K03094]
CUL1 (105546373): cullin-1 [K03347]
BTRC (105537765): F-box/WD repeat-containing protein 1A isoform X1 [K03362]
FBXW11 (105544974): F-box/WD repeat-containing protein 11 isoform X1 [K03362]
NR1D1 (105553050): nuclear receptor subfamily 1 group D member 1 [K03728]
BHLHE40 (105528639): class B basic helix-loop-helix protein 2 [K03729]
BHLHE41 (105538686): class B basic helix-loop-helix protein 3 [K03730]
RBX1 (105538834): E3 ubiquitin-protein ligase RBX1 [K03868; EC 2.3.2.32]
CREB1 (105549382): cyclic AMP-responsive element-binding protein 1 isoform X1 [K05870]
PRKAA1 (105529209): 5'-AMP-activated protein kinase catalytic subunit alpha-1 [K07198; EC 2.7.11.31]
PRKAA2 (105534954): 5'-AMP-activated protein kinase catalytic subunit alpha-2 [K07198; EC 2.7.11.31]
PRKAB1 (105527920): 5'-AMP-activated protein kinase subunit beta-1 [K07199]
PRKAB2 (105550295): 5'-AMP-activated protein kinase subunit beta-2 [K07199]
PRKAG3 (105528047): 5'-AMP-activated protein kinase subunit gamma-3 [K07200]
PRKAG2 (105542686): 5'-AMP-activated protein kinase subunit gamma-2 isoform X1 [K07200]
PRKAG1 (105544908): 5'-AMP-activated protein kinase subunit gamma-1 isoform X1 [K07200]
NR1D2 (105535634): nuclear receptor subfamily 1 group D member 2 [K08531]
RORA (105554037): RAR-related orphan receptor alpha [K08532]
RORB (105530620): RAR-related orphan receptor beta [K08533]
RORC (105534711): RAR-related orphan receptor gamma [K08534]
CSNK1D (105552638): casein kinase I isoform delta isoform X1 [K08959; EC 2.7.11.1]
105538880: casein kinase I isoform epsilon [K08960; EC 2.7.11.1]
NPAS2 (105531627): neuronal PAS domain-containing protein 2 [K09026]
DBP (105539180): albumin D box-binding protein [K09056]
NFIL3 (105547544): nuclear factor, interleukin 3 regulated [K09059]
FBXL3 (105554269): F-box/LRR-repeat protein 3 [K10269]
FBXL21 (105531298): F-box/LRR-repeat protein 21 [K10287]
PER1 (105549851): period circadian protein homolog 1 [K21944]
PER3 (105540685): period circadian protein homolog 3 isoform X1 [K21945]
